Organism: Synechococcus elongatus PCC 7942
Source: SynelCyc 26.5
This pathway was predicted computationally in this organism.

Steps:
1. GDP-α-D-mannose => H2O + GDP-4-dehydro-6-deoxy-α-D-mannose (EC 4.2.1.47)
   enzyme: GDP-mannose 4,6-dehydratase, encoded by rfbD (SYNPCC7942_1342)
2. GDP-4-dehydro-6-deoxy-α-D-mannose + L-glutamate <=> GDP-α-D-perosamine + 2-oxoglutarate (EC 2.6.1.102)
   enzyme: perosamine synthase, encoded by rfbE (SYNPCC7942_0056)

Genes (2): rfbD, rfbE

The pathway described above is: GDP-D-perosamine biosynthesis

Identifier: PWY-5739
Synonyms: GDP-α-D-perosamine biosynthesis
Pathway class: GDP-sugar Biosynthesis
Evidence: computational
